A KEGG organism pathway
Organism: Salvelinus sp. IW2-2015 (Arctic char) (Eukaryotes > Animals > Fishes > other Teleostei)
The steps and any description are KEGG's general ones. This genome's genes are matched to them by orthology.

## Reaction sequence 1
1) Ammonia => Carbamoyl phosphate. 2 ATP + Ammonia + CO2 + H2O <=> 2 ADP + Orthophosphate + Carbamoyl phosphate (R00149, EC 6.3.4.16). Catalysed by carbamoyl-phosphate synthase (ammonia): cps1 (112068953).
2) Carbamoyl phosphate + L-Ornithine => L-Citrulline. Carbamoyl phosphate + L-Ornithine <=> Orthophosphate + L-Citrulline (R01398, EC 2.1.3.3). Catalysed by ornithine carbamoyltransferase: otc (111979303).
3) L-Citrulline + L-Aspartate => N-(L-Arginino)succinate. ATP + L-Citrulline + L-Aspartate <=> AMP + Diphosphate + N-(L-Arginino)succinate (R01954, EC 6.3.4.5). Catalysed by argininosuccinate synthase: ass1 (111964024).
4) N-(L-Arginino)succinate => L-Arginine + Fumarate. N-(L-Arginino)succinate <=> Fumarate + L-Arginine (R01086, EC 4.3.2.1). Catalysed by argininosuccinate lyase: asl (111950658).
5) L-Arginine => L-Ornithine + Urea. L-Arginine + H2O <=> L-Ornithine + Urea (R00551, EC 3.5.3.1). Catalysed by arginase: arg1 (111967736), 111978556, arg2 (112077245).

## Reaction sequence 2 (genes listed for only part of it)
1) Ammonia => L-Glutamine. ATP + L-Glutamate + Ammonia <=> ADP + Orthophosphate + L-Glutamine (R00253, EC 6.3.1.2). Catalysed by glutamine synthetase: 111956706, 111961094, 111972373, 111975663, 111979495.
2) L-Glutamine => Carbamoyl phosphate. 2 ATP + L-Glutamine + HCO3- + H2O <=> 2 ADP + Orthophosphate + L-Glutamate + Carbamoyl phosphate (R00575, EC 6.3.5.5). Catalysed by carbamoyl-phosphate synthase / aspartate carbamoyltransferase / dihydroorotase: 111954105, cad (112068127).
3) Carbamoyl phosphate => L-Citrulline. Reaction R01398 (otc), as in step 2 of reaction sequence 1.
4) L-Citrulline => N-(L-Arginino)succinate. Reaction R01954 (ass1), as in step 3 of reaction sequence 1.
5) N-(L-Arginino)succinate => L-Arginine. Reaction R01086 (asl), as in step 4 of reaction sequence 1.
6) L-Arginine => CO2 + Ammonia. Reaction R13308. No gene is listed for this step.

## Further reactions
  L-Glutamate => N-Acetyl-L-glutamate. Acetyl-CoA + L-Glutamate <=> CoA + N-Acetyl-L-glutamate (R00259, EC 2.3.1.1). Catalysed by N-acetylglutamate synthase: nags (111981461).
  N-Acetylornithine => L-Ornithine. N-Acetylornithine + H2O <=> Acetate + L-Ornithine (R00669, EC 3.5.1.14). Catalysed by aminoacylase: acy1 (112070374).
  L-Glutamate <=> Ammonia. L-Glutamate + NAD+ + H2O <=> 2-Oxoglutarate + Ammonia + NADH + H+ (R00243, EC 1.4.1.3). Catalysed by glutamate dehydrogenase (NAD(P)+): 111978192, 112080797.
  L-Glutamate <=> Ammonia. L-Glutamate + NADP+ + H2O <=> 2-Oxoglutarate + Ammonia + NADPH + H+ (R00248, EC 1.4.1.3). Catalysed by glutamate dehydrogenase (NAD(P)+): 111978192, 112080797.
  L-Arginine <=> L-Citrulline. 2 L-Arginine + 4 Oxygen + 3 NADPH + 3 H+ <=> 2 Nitric oxide + 2 L-Citrulline + 3 NADP+ + 4 H2O (R00557, EC 1.14.13.39). Catalysed by nitric-oxide synthase, brain: 111958203, nos1 (111974596); nitric-oxide synthase, inducible: 111949918, nos2b (111960727).
  L-Glutamine => Ammonia. L-Glutamine + H2O <=> L-Glutamate + Ammonia (R00256, EC 3.5.1.2, 6.3.5.5). Catalysed by glutaminase: glsl (111962460), 111970965, glsb (111973936), 111976707, 112070827, 112072809, 112074003, 112077552; carbamoyl-phosphate synthase / aspartate carbamoyltransferase / dihydroorotase: 111954105, cad.
  2-Oxoglutarate => L-Glutamate. L-Alanine + 2-Oxoglutarate <=> Pyruvate + L-Glutamate (R00258, EC 2.6.1.2). Catalysed by alanine transaminase: 111953785, 111957024, 111957186, gpt2 (111969252), si:ch211-217a12.1 (111973137), 111974290, 111975277, 111979434.
  2-Oxoglutarate => L-Glutamate. L-Aspartate + 2-Oxoglutarate <=> Oxaloacetate + L-Glutamate (R00355, EC 2.6.1.1). Catalysed by aspartate aminotransferase, cytoplasmic: got1l1 (111957496), got1 (111978120), 112072820, 112079175; aspartate aminotransferase, mitochondrial: 111952576, 111962380, 111969421, 111974112.

Name of this pathway: Arginine biosynthesis - Salvelinus sp. IW2-2015 (Arctic char)
KEGG pathway salp00220
Class: Metabolism > Amino acid metabolism

## Modules complete in this genome
  Urea cycle (M00029)
  Arginine biosynthesis, ornithine => arginine (M00844)
